Organism: Phytopseudomonas argentinensis. Proteins placed by automatic annotation (unreviewed entries).

Sub-pathway: betaine from betaine aldehyde
Step 1 of 1: betaine-aldehyde dehydrogenase (EC 1.2.1.8); choline dehydrogenase (EC 1.1.99.1). Genes: betA (SAMN05216602_1659, A0A1I3IEF6)
  betaine aldehyde + NAD(+) + H2O = glycine betaine + NADH + 2 H(+) [RHEA:15305]
  choline + A = betaine aldehyde + AH2 [RHEA:17433]
Step 1 of 1: betaine-aldehyde dehydrogenase (EC 1.2.1.8). Genes: betB (SAMN05216602_1658, A0A1I3IF38)
  betaine aldehyde + NAD(+) + H2O = glycine betaine + NADH + 2 H(+) [RHEA:15305]
  betaine aldehyde + NADP(+) + H2O = glycine betaine + NADPH + 2 H(+) [RHEA:30067]

Not placed at a step:
Other members. Genes: betI (SAMN05216602_1657, A0A1I3IEV0)

Pathway: betaine biosynthesis via choline pathway (amine and polyamine biosynthesis) in Phytopseudomonas argentinensis.
